TCA cycle in Leminorella richardii NCTC12151

Genome GCF_900478135.1 (Gammaproteobacteria); 13 of 16 orthologous groups present.

- AcnB, Aconitase B (COG1049; EC 4.2.1.3): DQM29_RS12560 (WP_111741011.1, 866 aa)
- Icd, Isocitrate dehydrogenase (COG0538; EC 1.1.1.42): DQM29_RS07480 (WP_111740102.1, 417 aa)
- LeuB, Isocitrate dehydrogenase (COG0473; EC 1.1.1.42): DQM29_RS12775 (WP_111741050.1, 363 aa), DQM29_RS16695 (WP_111741718.1, 359 aa)
- SucA, 2-oxoglutarate dehydrogenase complex, dehydrogenase (E1) component (COG0567; EC 1.2.4.2): DQM29_RS10665 (WP_111740681.1, 938 aa)
- SucD, Succinyl-CoA synthetase, alpha subunit (COG0074; EC 6.2.1.5): DQM29_RS06855 (WP_172622631.1, 516 aa), DQM29_RS10650 (WP_111740678.1, 303 aa), DQM29_RS13480 (WP_111741168.1, 555 aa)
- SucC, Succinyl-CoA synthetase, beta subunit (COG0045; EC 6.2.1.5): DQM29_RS10655 (WP_111740679.1, 390 aa)
- SdhA, Succinate dehydrogenase, flavoprotein subunit (COG1053; EC 1.3.5.1): DQM29_RS00045 (WP_111738727.1, 687 aa), DQM29_RS12095 (WP_111740925.1, 530 aa), DQM29_RS14270 (WP_111741309.1, 529 aa), DQM29_RS15240 (WP_111741477.1, 602 aa), DQM29_RS16040 (WP_111741614.1, 689 aa)
- SdhB/FrdB, Succinate dehydrogenase, Fe-S protein subunit (COG0479; EC 1.3.5.1): DQM29_RS15245 (WP_111741478.1, 244 aa)
- TtdA, Fumarate hydratase class I, N-terminal domain (COG1951; EC 4.2.1.2): DQM29_RS00630 (WP_111738835.1, 539 aa), DQM29_RS05885 (WP_111739766.1, 297 aa), DQM29_RS12960 (WP_111741078.1, 302 aa)
- FumA, Fumarate hydratase class I, C-terminal domain (COG1838; EC 4.2.1.2): DQM29_RS00630 (WP_111738835.1, 539 aa), DQM29_RS05880 (WP_111739764.1, 198 aa), DQM29_RS12965 (WP_111741079.1, 201 aa)
- FumC, Fumarase hydratase, class II (COG0114; EC 4.2.1.2): DQM29_RS09005 (WP_111740375.1, 465 aa)
- Mdh, Malate dehydrogenase (COG0039; EC 1.1.1.37): DQM29_RS14880 (WP_111741417.1, 312 aa)
- AllD, Malate dehydrogenase (COG2055; EC 1.1.1.37): DQM29_RS13485 (WP_111741169.1, 349 aa)
Not found in this genome: GltA (COG0372), AcnA (COG1048), IcdM (COG2838)
